A KEGG organism pathway
Organism: Pseudodesulfovibrio nedwellii (Prokaryotes > Bacteria > Thermodesulfobacteriota > Pseudodesulfovibrio)
Derived from the reference map by orthology, which does not show that the pathway is active here.

[Reactions]
  3-Hydroxyanthranilate => Cinnavalininate. 2 3-Hydroxyanthranilate + 4 Oxygen <=> Cinnavalininate + 2 Superoxide + 2 Hydrogen peroxide + 2 H+ (R02670, EC 1.11.1.6). Catalysed by catalase: katA (SYK_18470).
  3-Indoleacetonitrile => Indole-3-acetate. 3-Indoleacetonitrile + 2 H2O <=> Indole-3-acetate + Ammonia (R03093, EC 3.5.5.1). Catalysed by nitrilase: SYK_29730.
  2-Oxoadipate => Glutaryl-CoA. 2-Oxoadipate + CoA + NAD+ <=> Glutaryl-CoA + CO2 + NADH + H+ (R01933, EC 1.2.1.-). Catalysed by dihydrolipoyl dehydrogenase: lpdA (SYK_00250).

The pathway described above: Tryptophan metabolism - Pseudodesulfovibrio nedwellii
KEGG pathway pnw00380
Class: Metabolism > Amino acid metabolism
